Solute transport > carrier-mediated transport > CDF superfamily
Magnolia biondii, MapMan bin assignment (PLAZA 5.0)

Identifier: 24.2.9
Parent bin: Solute transport > carrier-mediated transport
Child terms with annotated genes: Solute transport > carrier-mediated transport > CDF superfamily > CaCA family (20); Solute transport > carrier-mediated transport > CDF superfamily > CDF family (13)

Solute transport > carrier-mediated transport > CDF superfamily > CaCA family (20):
MBI02_g29714_MAGBIO, MBI02_g29715_MAGBIO, MBI02_g29716_MAGBIO, MBI02_g32976_MAGBIO, MBI05_g05308_MAGBIO, MBI06_g25723_MAGBIO, MBI10_g42856_MAGBIO, MBI11_g44568_MAGBIO, MBI11_g44569_MAGBIO, MBI11_g45712_MAGBIO, MBI11_g45713_MAGBIO, MBI13_g09078_MAGBIO, MBI13_g35419_MAGBIO, MBI14_g11282_MAGBIO, MBI14_g27218_MAGBIO, MBI15_g01640_MAGBIO, MBI17_g29945_MAGBIO, MBI18_g06031_MAGBIO, MBI18_g31320_MAGBIO, MBI19_g35575_MAGBIO

Solute transport > carrier-mediated transport > CDF superfamily > CDF family (13):
MBI04_g09605_MAGBIO, MBI05_g02664_MAGBIO, MBI05_g07851_MAGBIO, MBI06_g05821_MAGBIO, MBI13_g20497_MAGBIO, MBI14_g10723_MAGBIO, MBI14_g15702_MAGBIO, MBI18_g01536_MAGBIO, MBI18_g01537_MAGBIO, MBI18_g25295_MAGBIO, MBI18_g25299_MAGBIO, MBI18_g44002_MAGBIO, MBI19_g17424_MAGBIO
